Organism: Coffea canephora
Source: MapMan bin assignment (PLAZA 5.0)

Genes assigned to this bin (1):
- Cc05_g13940

MapMan bin: Lipid metabolism > lipid A biosynthesis > tetra-acyl-disaccharide kinase (LpxK)
Identifier: 5.6.5
Parent bin: Lipid metabolism > lipid A biosynthesis
